Organism: Xanthomonas theicola. Proteins placed by automatic annotation (unreviewed entries).

Sub-pathway: lipid IV(A) from (3R)-3-hydroxytetradecanoyl-[acyl-carrier-protein] and UDP-N-acetyl-alpha-D-glucosamine
Step 1 of 6: acyl-[acyl-carrier-protein]--UDP-N-acetylglucosamine O-acyltransferase (EC 2.3.1.129). Genes: lpxA (XthCFBP4691_00400, A0A2S6ZMD3)
  a (3R)-hydroxyacyl-[ACP] + UDP-N-acetyl-alpha-D-glucosamine = a UDP-3-O-[(3R)-3-hydroxyacyl]-N-acetyl-alpha-D-glucosamine + holo-[ACP] [RHEA:67812]
Step 2 of 6: UDP-3-O-acyl-N-acetylglucosamine deacetylase (EC 3.5.1.108). Genes: lpxC (XthCFBP4691_12525, A0A2S6ZDN8)
  a UDP-3-O-[(3R)-3-hydroxyacyl]-N-acetyl-alpha-D-glucosamine + H2O = a UDP-3-O-[(3R)-3-hydroxyacyl]-alpha-D-glucosamine + acetate [RHEA:67816]
Step 4 of 6: UDP-2,3-diacylglucosamine diphosphatase (EC 3.6.1.54). Genes: lpxH (XthCFBP4691_05975, A0A2S6ZHY6)
  UDP-2-N,3-O-bis[(3R)-3-hydroxytetradecanoyl]-alpha-D-glucosamine + H2O = 2-N,3-O-bis[(3R)-3-hydroxytetradecanoyl]-alpha-D-glucosaminyl 1-phosphate + UMP + 2 H(+) [RHEA:25213]
Step 6 of 6: tetraacyldisaccharide 4'-kinase (EC 2.7.1.130). Genes: lpxK (XthCFBP4691_03635, A0A2S6ZJY8)
  a lipid A disaccharide + ATP = a lipid IVA + ADP + H(+) [RHEA:67840]

Pathway: lipid IV(A) biosynthesis (glycolipid biosynthesis) in Xanthomonas theicola.
